A KEGG organism pathway
Organism: Anaerotignum sp. MB30-C6 (Prokaryotes > Bacteria > Clostridia > Anaerotignum)
Genes are placed on KEGG's reference pathway by orthology. The organism may not use every step.

Reactions:
- L-Glutamate => L-Glutamyl 5-phosphate. ATP + L-Glutamate <=> ADP + L-Glutamyl 5-phosphate (R00239, EC 2.7.2.11). Catalysed by glutamate 5-kinase: proB (RBQ60_02655).
- L-Glutamyl 5-phosphate => L-Glutamate 5-semialdehyde. L-Glutamate 5-semialdehyde + Orthophosphate + NADP+ <=> L-Glutamyl 5-phosphate + NADPH + H+ (R03313, EC 1.2.1.41). Catalysed by glutamate-5-semialdehyde dehydrogenase: RBQ60_02675.

This pathway is Carbapenem biosynthesis - Anaerotignum sp. MB30-C6.
KEGG pathway anv00332
Class: Metabolism > Biosynthesis of other secondary metabolites

Carbapenems are broad-spectrum beta-lactam antibiotics, which are often considered as the antibiotics of last resort. A naturally occurring carbapenem, thienamycin, was first discovered in Streptomyces cattleya. This diagram shows how a simple carbapenem, carbapenem-3-carboxylate, is synthesized from malonyl-CoA and pyrroline-5-carboxylate. For structurally complex carbapenems, such as thienamycin, olivanic acid, epi-thienamycin and carbapenems of the OA-6129 group, uncertainty remains about the mechanism and timing for the inversion of the C-5 carbapenam bridgehead, the desaturation of the C-2/C-3 bond and the attachment of the C-2 and C-6 side chains.
